DTTP biosynthesis in Aspergillus fischeri NRRL 181

Class: Pyrimidine metabolism. Proteins placed by automatic annotation (unreviewed entries).

Member: thymidylate synthase (EC 2.1.1.45). Genes: NFIA_029120 (A1D9J9)
  dUMP + (6R)-5,10-methylene-5,6,7,8-tetrahydrofolate = 7,8-dihydrofolate + dTMP [RHEA:12104]
